Organism: Chromobacterium violaceum ATCC 12472. Proteins placed by automatic annotation (unreviewed entries).

Sub-pathway: glycine from L-threonine
Step 2 of 2: glycine C-acetyltransferase (EC 2.3.1.29). Genes: kbl (CV_1650, Q7NXH6)
  glycine + acetyl-CoA = (2S)-2-amino-3-oxobutanoate + CoA [RHEA:20736]

Pathway: L-threonine degradation via oxydo-reductase pathway (amino-acid degradation) in Chromobacterium violaceum ATCC 12472.
